Dimethylallyl diphosphate biosynthesis in Shewanella canadensis

Class: Isoprenoid biosynthesis. Proteins placed by automatic annotation (unreviewed entries).

Sub-pathway: dimethylallyl diphosphate from (2E)-4-hydroxy-3-methylbutenyl diphosphate
Step 1 of 1: 4-hydroxy-3-methylbut-2-enyl diphosphate reductase (EC 1.17.7.4). Genes: ispH (EKG38_09145, A0A431WUK7)
  dimethylallyl diphosphate + 2 oxidized [2Fe-2S]-[ferredoxin] + H2O = (2E)-4-hydroxy-3-methylbut-2-enyl diphosphate + 2 reduced [2Fe-2S]-[ferredoxin] + 2 H(+) [RHEA:24825]
  isopentenyl diphosphate + 2 oxidized [2Fe-2S]-[ferredoxin] + H2O = (2E)-4-hydroxy-3-methylbut-2-enyl diphosphate + 2 reduced [2Fe-2S]-[ferredoxin] + 2 H(+) [RHEA:24488]
